Protein lipoylation via endogenous pathway in Carpinus fangiana

Class: Protein modification. Proteins placed by automatic annotation (unreviewed entries).

Sub-pathway: protein N(6)-(lipoyl)lysine from octanoyl-[acyl-carrier-protein]
Step 2 of 2: lipoyl synthase (EC 2.8.1.8). Genes: FH972_024207 (A0A5N6KXD9), FH972_008860 (A0A5N6R033), LIP1 (FH972_014563, A0A5N6RDL8)
  [[Fe-S] cluster scaffold protein carrying a second [4Fe-4S](2+) cluster] + N(6)-octanoyl-L-lysyl-[protein] + 2 oxidized [2Fe-2S]-[ferredoxin] + 2 S-adenosyl-L-methionine + 4 H(+) = [[Fe-S] cluster scaffold protein] + N(6)-[(R)-dihydrolipoyl]-L-lysyl-[protein] + 4 Fe(3+) + 2 hydrogen sulfide + 2 5'-deoxyadenosine + 2 L-methionine + 2 reduced [2Fe-2S]-[ferredoxin] [RHEA:16585]

Not placed at a step:
Other members. Genes: FH972_020647 (A0A5N6RTW8)
